Xylan degradation in Aspergillus heteromorphus CBS 117.55

Class: Glycan degradation. Proteins placed by automatic annotation (unreviewed entries).

Other members. Genes: BO70DRAFT_356232 (A0A317V495), BO70DRAFT_290282 (A0A317WH82), BO70DRAFT_330057 (A0A317X0A1)
